(S)-3-hydroxy-3-methylglutaryl-CoA degradation in Shewanella maritima

Class: Metabolic intermediate metabolism. Proteins placed by automatic annotation (unreviewed entries).

Sub-pathway: acetoacetate from (S)-3-hydroxy-3-methylglutaryl-CoA
Step 1 of 1: hydroxymethylglutaryl-CoA lyase (EC 4.1.3.4). Genes: EXU30_15760 (A0A411PK72)
  (3S)-3-hydroxy-3-methylglutaryl-CoA = acetoacetate + acetyl-CoA [RHEA:24404]
